L-cysteine biosynthesis in Novosphingobium olei

Class: Amino-acid biosynthesis. Proteins placed by automatic annotation (unreviewed entries).

Sub-pathway: L-cysteine from L-serine
Step 2 of 2: cysteine synthase (EC 2.5.1.47). Genes: cysK (HHL27_11450, A0A7Y0G9R6)
  O-acetyl-L-serine + hydrogen sulfide = L-cysteine + acetate [RHEA:14829]
